Organism: Mus musculus
Source: Rat Genome Database disease ontology annotations
Evidence codes: ISO sequence orthology

Genes annotated directly (1):
- Pdgfrb (platelet derived growth factor receptor, beta polypeptide): ISO from OMIM; ISO from ClinVar PMID:12181311

Disease: Idiopathic Basal Ganglia Calcification 4
Identifier: DOID:9000858
Synonyms: IBGC4
Parent terms: is a basal ganglia calcification
